Organism: Neorickettsia helminthoeca str. Oregon. Proteins placed by automatic annotation (unreviewed entries).

Member: ribonucleoside-diphosphate reductase (EC 1.17.4.1). Genes: NHE_0495 (X5GWL6), NHE_0392 (X5H445)
  a 2'-deoxyribonucleoside 5'-diphosphate + [thioredoxin]-disulfide + H2O = a ribonucleoside 5'-diphosphate + [thioredoxin]-dithiol [RHEA:23252]

Pathway: DNA replication (genetic information processing) in Neorickettsia helminthoeca str. Oregon.
